MAPK signaling pathway - Lethenteron reissneri (Far Eastern brook lamprey)
KEGG pathway lrj04010
Organism: Lethenteron reissneri (Far Eastern brook lamprey) (Eukaryotes > Animals > other Vertebrates > Jawless fishes)
Derived from the reference map by orthology, which does not show that the pathway is active here.
Class: Environmental Information Processing > Signal transduction

Interactions and regulation (reference wiring, genes placed by orthology):
- Key: -> activation, -| inhibition, => induced expression, =| repressed expression, --- binding, -+- dissociation, ..> indirect effect, -/- lost interaction, ... state change.
- 3',5'-Cyclic AMP -> 133350602 [PKA]/133350622 [PKA]/133359043 [PKA]
- 133350602 [PKA]/133350622 [PKA]/133359043 [PKA] phosphorylates 133356608 [RAP1A]
- 133356608 [RAP1A] -> 133351739 [BRAF] group (133351739 [BRAF], 133355433 [BRAF], 133356416 [BRAF], 133356712 [BRAF], 133356826 [BRAF])
- 133351739 [BRAF] group phosphorylates 133355212 [MAP2K1] and MAP2K1
- MAP2K1 phosphorylates MAPK1
- MAPK1 phosphorylates 133358372 [MAPT]/133358375 [MAPT], 133340887 [STMN1], PLA2G4A/PLA2G4F, 133344157 [MKNK]/133350252 [MKNK], 133352598 [RPS6KA], 133355444 [ELK1] and MAX/133352570 [MAX]
- 133352598 [RPS6KA] phosphorylates 133340617 [ATF4]
- 133344157 [MKNK]/133350252 [MKNK] phosphorylates 133340617 [ATF4]
- 133355212 [MAP2K1] phosphorylates MAPK1
- Diacylglycerol -> 133340618 [PRKCA]/133358823 [PRKCB]; 133350602 [PKA]/133350622 [PKA]/133359043 [PKA]
- 133340618 [PRKCA]/133358823 [PRKCB] phosphorylates 133351533 [HRAS] group (133351533 [HRAS], 133361707 [KRAS], 133361975 [KRAS], 133362052 [KRAS], 133362555 [KRAS], 133362592 [KRAS], 133362703 [KRAS], 133362828 [KRAS], 133347728 [RRAS2], 133344793 [MRAS], 133344964 [MRAS], 133357104 [MRAS])
- 133351533 [HRAS] group -> 133351739 [BRAF] group
- 133351533 [HRAS] group is linked to 133346374 [MAP3K1]/133351879 [MAP3K1] (relation type not given)
- 133346374 [MAP3K1]/133351879 [MAP3K1] phosphorylates IKBKB/133355480 [IKBKG], MAP2K4, 133355212 [MAP2K1] and MAP2K1
- IKBKB/133355480 [IKBKG] ..> 133354555 [NFKB1] group (133354555 [NFKB1], 133356168 [RELA], 133356175 [RELA], 133362489 [RELA])
- MAP2K4 --- 133340976 [MAPK8IP3]; CRKL/133343934 [CRK]; ARRB1/133357349 [ARRB]
- MAP2K4 phosphorylates 133350571 [JNK]/133354536 [JNK]
- 133340976 [MAPK8IP3] --- 133346374 [MAP3K1]/133351879 [MAP3K1]
- 133350571 [JNK]/133354536 [JNK] --- 133340976 [MAPK8IP3]; CRKL/133343934 [CRK]
- 133350571 [JNK]/133354536 [JNK] phosphorylates 133346493 [JUN] group (133346493 [JUN], 133352083 [JUN], 133341443 [FOS], 133342295 [FOS], 133347174 [FOS], 133347175 [FOS], 133352682 [FOS], 133356181 [FOS]) and 133355444 [ELK1]
- 133350571 [JNK]/133354536 [JNK] -| NFATC1/133355751 [NFATC3] (phosphorylation)
- CACNG1 group (CACNG1, 133354772 [CACNA1A], 133360234 [CACNA1A], 133348474 [CACNA1B], 133349342 [CACNA1C], 133356809 [CACNA1C], 133342645 [CACNA1D], 133358841 [CACNA1G], 133340743 [CACNA1H], 133353428 [CACNA1H], 133340742 [CACNA1I], 133351740 [CACNA1S], 133342630 [CACNA2D2], 133342646 [CACNA2D3], 133356632 [CACNA2D3], 133339057 [CACNG1], 133340624 [CACNG3], 133346459 [CACNG3], 133358706 [CACNG3], 133340619 [CACNG5]) is linked to 133346678 [RASGRF1]/133343832 [RASGRF2] via Calcium cation
- 133346678 [RASGRF1]/133343832 [RASGRF2] -> 133351533 [HRAS] group
- FGF10 group (FGF10, FGF3, PDGFA, 133354398 [EREG], 133343077 [FGF1], 133340050 [FGF], 133343397 [FGF], 133343713 [FGF], 133345485 [FGF], 133347953 [FGF], 133348043 [FGF], 133350488 [FGF], 133351317 [FGF], 133354503 [FGF], 133357717 [FGF], 133362583 [FGF], 133343683 [FGF19], 133347605 [FGF19], 133351401 [NTF3], 133347390 [INS], 133341343 [VEGFA], 133342311 [VEGFA], 133347270 [VEGFA], 133352593 [VEGFA], 133356358 [VEGFA], 133356998 [VEGFA], 133357007 [VEGFA], 133349995 [VEGFC_D], 133344235 [ANGPT1], 133352937 [ANGPT1], 133346781 [EFNA], 133354114 [EFNA], 133352041 [ARTN]) -> FGFR2 group (FGFR2, FLT3, FLT1, TIE1, RET, 133344587 [ERBB4], 133345361 [ERBB4], 133346108 [ERBB4], 133349630 [ERBB4], 133358769 [ERBB4], 133361933 [FGFR1], 133362317 [FGFR1], 133362733 [FGFR1], 133340082 [FGFR2], 133343336 [FGFR2], 133361846 [FGFR3], 133361984 [FGFR3], 133361988 [FGFR3], 133362016 [FGFR3], 133362163 [FGFR3], 133362396 [FGFR3], 133362748 [FGFR3], 133362781 [FGFR3], 133362858 [FGFR3], 133344879 [NGFR], 133345395 [NGFR], 133346751 [NTRK2], 133355128 [NTRK2], 133354143 [INSR], 133355163 [INSR], 133346605 [IGF1R], 133342875 [PDGFRA], 133346943 [PDGFRA], 133346982 [PDGFRA], 133347777 [KIT], 133350110 [KIT], 133350133 [KIT], 133357667 [KIT], 133357749 [KIT], 133351732 [MET], 133355399 [MET])
- SOS1 --- 133340992 [GRB2]/133348060 [GRB2]
- SOS1 -> 133351533 [HRAS] group
- 133340992 [GRB2]/133348060 [GRB2] --- FGFR2 group
- RASA1 -| 133351533 [HRAS] group
- 133350897 [DUSP3] -| MAPK1 (dephosphorylation)
- 133343516 [DUSP1] group (133343516 [DUSP1], 133345571 [DUSP1], 133341614 [DUSP2S], 133341739 [DUSP2S], 133341745 [DUSP2S], 133347530 [DUSP2S], 133350279 [DUSP2S], 133356606 [DUSP2S], 133347019 [DUSP10], 133352678 [DUSP10], 133359992 [DUSP10]) -| MAPK1 (dephosphorylation)
- HSPA8/133361114 [HSPA1_6_8] -| 133350571 [JNK]/133354536 [JNK]
- 133350615 [PPP3C] group (133350615 [PPP3C], 133359530 [PPP3C], 133359731 [PPP3C], 133347257 [PPP3R], 133352789 [PPP3R], 133356351 [PPP3R], 133362980 [PPP3R]) dephosphorylates NFATC1/133355751 [NFATC3]
- the complex of 133341495 [SRF] + 133355444 [ELK1] => 133341443 [FOS] group (133341443 [FOS], 133342295 [FOS], 133347174 [FOS], 133347175 [FOS], 133352682 [FOS], 133356181 [FOS])
- 133341495 [SRF] --- 133355444 [ELK1]
- CDC42 group (CDC42, 133346499 [RAC1], 133347715 [RAC1], 133352338 [RAC1], 133352488 [RAC1]) -> 133346374 [MAP3K1]/133351879 [MAP3K1]; 133362891 [PAK1]/133362933 [PAK1]
- 133362891 [PAK1]/133362933 [PAK1] phosphorylates 133344636 [MAP3K2]/133349757 [MAP3K3]
- 133353788 [MAP4K4]/133357257 [MAP4K4] phosphorylates 133346374 [MAP3K1]/133351879 [MAP3K1]
- 133347356 [MAP4K3]/133360164 [MAP4K3] phosphorylates 133346374 [MAP3K1]/133351879 [MAP3K1]
- 133342264 [MAP3K9]/133347063 [MAP3K9]/133347067 [MAP3K9] phosphorylates MAP2K7
- MAP2K7 --- 133340976 [MAPK8IP3]
- MAP2K7 phosphorylates 133350571 [JNK]/133354536 [JNK]
- 133356310 [PPM1A] -| 133340621 [MAP2K6]/133347708 [MAP2K6]; MAP2K7; MAP2K4 (dephosphorylation)
- 133340621 [MAP2K6]/133347708 [MAP2K6] phosphorylates 133349494 [P38]/133349495 [P38]/133356460 [P38]
- 133349494 [P38]/133349495 [P38]/133356460 [P38] phosphorylates 133344279 [ATF2], 133355444 [ELK1], MAX/133352570 [MAX], 133355137 [MEF2C], MAPKAPK5, 133342579 [MAPKAPK2]/133349427 [MAPKAPK2]/133351634 [MAPKAPK2], 133356371 [RPS6KA5] and 133345469 [CDC25B]
- 133356371 [RPS6KA5] phosphorylates 133340617 [ATF4]
- 133342579 [MAPKAPK2]/133349427 [MAPKAPK2]/133351634 [MAPKAPK2] phosphorylates HSPB1 and 133340617 [ATF4]
- MAPKAPK5 phosphorylates HSPB1
- 133350241 [MAPK8IP1] --- 133350571 [JNK]/133354536 [JNK]; MAP2K7
- 133341614 [DUSP2S] group (133341614 [DUSP2S], 133341739 [DUSP2S], 133341745 [DUSP2S], 133347530 [DUSP2S], 133350279 [DUSP2S], 133356606 [DUSP2S], 133347019 [DUSP10], 133352678 [DUSP10], 133359992 [DUSP10]) -| 133350571 [JNK]/133354536 [JNK]; 133349494 [P38]/133349495 [P38]/133356460 [P38] (dephosphorylation)
- 133352518 [MECOM] -| 133350571 [JNK]/133354536 [JNK]
- 133360214 [TNFSF6]/133360216 [TNFSF6] -> 133354319 [TNFRSF6] group (133354319 [TNFRSF6], 133359012 [TNFRSF6], 133359470 [TNFRSF6], 133359471 [TNFRSF6], 133359590 [TNFRSF6], 133359591 [TNFRSF6])
- 133347010 [TGFB2] group (133347010 [TGFB2], 133356237 [TGFB2], 133360030 [TGFB2], 133352680 [TGFB3]) -> TGFBR2 group (TGFBR2, 133344517 [TGFBR1], 133344753 [TGFBR1], 133345276 [TGFBR1], 133345985 [TGFBR1], 133349671 [TGFBR1])
- TRADD -> 133361160 [TRAF2]/133361163 [TRAF2]/133361243 [TRAF2]
- 133361160 [TRAF2]/133361163 [TRAF2]/133361243 [TRAF2] -> 133346374 [MAP3K1]/133351879 [MAP3K1]; TAB1
- TAB1 -> MAP3K7
- MAP3K7 phosphorylates IKBKB/133355480 [IKBKG], 133340621 [MAP2K6]/133347708 [MAP2K6] and NLK
- MYD88 -> IRAK4/133356798 [IRAK1]
- IRAK4/133356798 [IRAK1] -> 133351359 [TRAF6] (indirect effect)
- 133351359 [TRAF6] --- TAB1
- 133358320 [MAP3K12]/133345258 [MAP3K13]/133345849 [MAP3K13] phosphorylates MAP2K7
- MAP3K20/133357605 [ZAK] phosphorylates MAP2K7
- 133347062 [AKT]/133356301 [AKT] -| MAP2K4 (phosphorylation)
- 133350897 [DUSP3] -| 133350571 [JNK]/133354536 [JNK]; 133349494 [P38]/133349495 [P38]/133356460 [P38] (dephosphorylation)
- 133351974 [GADD45]/133351986 [GADD45] -> MAP3K4
- MAP3K4 -> 133340621 [MAP2K6]/133347708 [MAP2K6] (phosphorylation)
- TAB2 --- 133351359 [TRAF6]
- TAB2 -> MAP3K7
- ECSIT --- 133351359 [TRAF6]
- 133348551 [TAO] -> 133340621 [MAP2K6]/133347708 [MAP2K6] (phosphorylation)
- 133341472 [PPM1B]/133347163 [PPM1B] -| MAP3K7 (dephosphorylation)

Genes:
- 133354555: nuclear factor NF-kappa-B p105 subunit [K02580]
- 133344879: tumor necrosis factor receptor superfamily member 16-like [K02583]
- 133345395: tumor necrosis factor receptor superfamily member 16-like [K02583]
- 133340618: protein kinase C alpha type-like [K02677; EC 2.7.11.13]
- 133351533: GTPase HRas [K02833]
- SOS1 (133347355): LOW QUALITY PROTEIN: son of sevenless homolog 1 [K03099]
- TRADD (133355770): tumor necrosis factor receptor type 1-associated DEATH domain protein isoform X1 [K03171]
- 133361160: TNF receptor-associated factor 2-like isoform X1 [K03173; EC 2.3.2.27]
- 133361163: TNF receptor-associated factor 2-like isoform X1 [K03173; EC 2.3.2.27]
- 133361243: TNF receptor-associated factor 2-like isoform X1 [K03173; EC 2.3.2.27]
- 133351359: TNF receptor-associated factor 6-like [K03175; EC 2.3.2.27]
- HSPA8 (133341990): heat shock 70kDa protein 1/6/8 [K03283]
- 133361114: heat shock 70kDa protein 1/6/8 [K03283]
- 133354772: voltage-dependent calcium channel P/Q type alpha-1A [K04344]
- 133360234: voltage-dependent calcium channel P/Q type alpha-1A [K04344]
- 133350602: cAMP-dependent protein kinase catalytic subunit alpha isoform X1 [K04345; EC 2.7.11.11]
- 133350622: cAMP-dependent protein kinase catalytic subunit alpha-like [K04345; EC 2.7.11.11]
- 133359043: cAMP-dependent protein kinase catalytic subunit alpha-like isoform X1 [K04345; EC 2.7.11.11]
- 133350615: protein phosphatase 3 catalytic subunit alpha-like isoform X1 [K04348; EC 3.1.3.16]
- 133359530: protein phosphatase 3 catalytic subunit alpha-like isoform X1 [K04348; EC 3.1.3.16]
- 133359731: protein phosphatase 3 catalytic subunit alpha-like isoform X1 [K04348; EC 3.1.3.16]
- 133346678: Ras-specific guanine nucleotide-releasing factor 1 [K04349]
- RASA1 (133354295): Ras GTPase-activating protein 1 [K04352]
- 133356608: ras-related protein Rap-1b [K04353]
- 133351401: neurotrophin 3 [K04356]
- 133340050: fibroblast growth factor [K04358]
- 133343397: fibroblast growth factor [K04358]
- 133343713: fibroblast growth factor [K04358]
- 133345485: fibroblast growth factor [K04358]
- FGF10 (133346741): fibroblast growth factor 10 [K04358]
- 133347953: fibroblast growth factor [K04358]
- 133348043: fibroblast growth factor [K04358]
- 133350488: fibroblast growth factor [K04358]
- 133351317: fibroblast growth factor [K04358]
- FGF3 (133351505): fibroblast growth factor 3 [K04358]
- 133354503: fibroblast growth factor [K04358]
- 133357717: fibroblast growth factor [K04358]
- 133362583: fibroblast growth factor [K04358]
- PDGFA (133347413): platelet-derived growth factor subunit A [K04359]
- 133346751: BDNF/NT-3 growth factors receptor-like [K04360; EC 2.7.10.1]
- 133355128: BDNF/NT-3 growth factors receptor-like isoform X1 [K04360; EC 2.7.10.1]
- 133361933: fibroblast growth factor receptor 3-like [K04362; EC 2.7.10.1]
- 133362317: fibroblast growth factor receptor 1-A-like [K04362; EC 2.7.10.1]
- 133362733: fibroblast growth factor receptor 3-like [K04362; EC 2.7.10.1]
- 133342875: platelet-derived growth factor receptor alpha-like [K04363; EC 2.7.10.1]
- 133346943: platelet-derived growth factor receptor alpha-like [K04363; EC 2.7.10.1]
- 133346982: platelet-derived growth factor receptor alpha-like [K04363; EC 2.7.10.1]
- 133340992: growth factor receptor-bound protein 2 [K04364]
- 133348060: growth factor receptor-bound protein 2 [K04364]
- 133351739: serine/threonine-protein kinase B-raf-like isoform X1 [K04365; EC 2.7.11.1]
- 133355433: serine/threonine-protein kinase A-Raf-like [K04365; EC 2.7.11.1]
- 133356416: LOW QUALITY PROTEIN: serine/threonine-protein kinase B-raf-like [K04365; EC 2.7.11.1]
- 133356712: serine/threonine-protein kinase B-raf-like [K04365; EC 2.7.11.1]
- 133356826: serine/threonine-protein kinase B-raf-like isoform X1 [K04365; EC 2.7.11.1]
- 133355212: dual specificity mitogen-activated protein kinase kinase 1-like [K04368; EC 2.7.12.2]
- MAP2K1 (133346627): dual specificity mitogen-activated protein kinase kinase 1 [K04369; EC 2.7.12.2]
- MAPK1 (133348473): mitogen-activated protein kinase 1 [K04371; EC 2.7.11.24]
- 133344157: MAP kinase-interacting serine/threonine-protein kinase 1-like [K04372; EC 2.7.11.1]
- 133350252: MAP kinase-interacting serine/threonine-protein kinase 1-like isoform X1 [K04372; EC 2.7.11.1]
- 133352598: ribosomal protein S6 kinase alpha-3 isoform X1 [K04373; EC 2.7.11.1]
- 133340617: cyclic AMP-dependent transcription factor ATF-4 [K04374]
- 133355444: ETS domain-containing protein Elk-1 [K04375]
- 133341495: serum response factor-like isoform X1 [K04378]
- 133341443: proto-oncogene protein c-fos [K04379]
- 133342295: proto-oncogene protein c-fos [K04379]
- 133347174: proto-oncogene protein c-fos [K04379]
- 133347175: proto-oncogene protein c-fos [K04379]
- 133352682: proto-oncogene protein c-fos [K04379]
- 133356181: proto-oncogene protein c-fos [K04379]
- 133358372: LOW QUALITY PROTEIN: microtubule-associated protein tau-like [K04380]
- 133358375: microtubule-associated protein tau-like [K04380]
- 133340887: stathmin 1 [K04381]
- TGFBR2 (133358468): TGF-beta receptor type-2 [K04388; EC 2.7.11.30]
- 133360214: tumor necrosis factor ligand superfamily member 15-like [K04389]
- 133360216: tumor necrosis factor ligand superfamily member 15-like [K04389]
- 133354319: tumor necrosis factor receptor superfamily member 6-like [K04390]
- 133359012: tumor necrosis factor receptor superfamily member 6-like [K04390]
- 133359470: tumor necrosis factor receptor superfamily member 6-like [K04390]
- 133359471: tumor necrosis factor receptor superfamily member 6-like [K04390]
- 133359590: tumor necrosis factor receptor superfamily member 6-like [K04390]
- 133359591: tumor necrosis factor receptor superfamily member 6-like [K04390]
- 133346499: ras-related C3 botulinum toxin substrate 1-like [K04392]
- 133347715: ras-related C3 botulinum toxin substrate 1-like isoform X1 [K04392]
- 133352338: ras-related protein Rac1-like [K04392]
- 133352488: ras-related C3 botulinum toxin substrate 1 isoform X1 [K04392]
- CDC42 (133352501): cell division control protein 42 homolog [K04393]
- 133351974: growth arrest and DNA-damage-inducible protein [K04402]
- 133351986: growth arrest and DNA-damage-inducible protein [K04402]
- TAB1 (133348002): TAK1-binding protein 1 [K04403]
- TAB2 (133351950): TAK1-binding protein 2 [K04404]
- ECSIT (133346262): evolutionarily conserved signaling intermediate in Toll pathway [K04405]
- 133347356: mitogen-activated protein kinase kinase kinase kinase 5-like isoform X1 [K04406; EC 2.7.11.1]
- 133360164: mitogen-activated protein kinase kinase kinase kinase 3-like isoform X1 [K04406; EC 2.7.11.1]
- 133353788: TRAF2 and NCK-interacting protein kinase-like isoform X1 [K04407; EC 2.7.11.1]
- 133357257: mitogen-activated protein kinase kinase kinase kinase 4-like isoform X1 [K04407; EC 2.7.11.1]
- 133362891: serine/threonine-protein kinase PAK 2-like [K04409; EC 2.7.11.1]
- 133362933: LOW QUALITY PROTEIN: serine/threonine-protein kinase PAK 3-like [K04409; EC 2.7.11.1]
- 133346374: mitogen-activated protein kinase kinase kinase 1-like isoform X1 [K04416; EC 2.7.11.25]
- 133351879: mitogen-activated protein kinase kinase kinase 1-like [K04416; EC 2.7.11.25]
- 133342264: LOW QUALITY PROTEIN: mitogen-activated protein kinase kinase kinase 9-like [K04417; EC 2.7.11.25]
- 133347063: mitogen-activated protein kinase kinase kinase 10-like isoform X1 [K04417; EC 2.7.11.25]
- 133347067: LOW QUALITY PROTEIN: mitogen-activated protein kinase kinase kinase 9-like [K04417; EC 2.7.11.25]
- 133344636: mitogen-activated protein kinase kinase kinase 2-like [K04420; EC 2.7.11.25]
- 133349757: mitogen-activated protein kinase kinase kinase 3-like [K04421; EC 2.7.11.25]
- 133345258: mitogen-activated protein kinase kinase kinase 13-like isoform X1 [K04422; EC 2.7.11.25]
- 133345849: LOW QUALITY PROTEIN: mitogen-activated protein kinase kinase kinase 13-like [K04422; EC 2.7.11.25]
- 133358320: mitogen-activated protein kinase kinase kinase 12-like [K04423; EC 2.7.11.25]
- MAP3K20 (133349654): mitogen-activated protein kinase kinase kinase 20 [K04424; EC 2.7.11.25]
- 133357605: LOW QUALITY PROTEIN: mitogen-activated protein kinase kinase kinase 20-like [K04424; EC 2.7.11.25]
- MAP3K7 (133352684): mitogen-activated protein kinase kinase kinase 7 isoform X1 [K04427; EC 2.7.11.25]
- MAP3K4 (133356999): mitogen-activated protein kinase kinase kinase 4 [K04428; EC 2.7.11.25]
- 133348551: LOW QUALITY PROTEIN: serine/threonine-protein kinase TAO1-like [K04429; EC 2.7.11.1]
- MAP2K4 (133353425): dual specificity mitogen-activated protein kinase kinase 4 isoform X1 [K04430; EC 2.7.12.2]
- MAP2K7 (133348675): dual specificity mitogen-activated protein kinase kinase 7 isoform X1 [K04431; EC 2.7.12.2]
- 133340621: dual specificity mitogen-activated protein kinase kinase 6-like isoform X1 [K04433; EC 2.7.12.2]
- 133347708: dual specificity mitogen-activated protein kinase kinase 6-like isoform X1 [K04433; EC 2.7.12.2]
- 133350241: mitogen-activated protein kinase 8 interacting protein 1 [K04434]
- 133340976: mitogen-activated protein kinase 8 interacting protein 3 [K04436]
- 133343934: C-crk adapter molecule crk [K04438]
- CRKL (133348530): crk-like protein [K04438]
- ARRB1 (133353980): beta-arrestin [K04439]
- 133357349: beta-arrestin [K04439]
- 133350571: mitogen-activated protein kinase 8 isoform X1 [K04440; EC 2.7.11.24]
- 133354536: mitogen-activated protein kinase 8-like isoform X1 [K04440; EC 2.7.11.24]
- 133349494: mitogen-activated protein kinase 12-like [K04441; EC 2.7.11.24]
- 133349495: mitogen-activated protein kinase 14-like isoform X1 [K04441; EC 2.7.11.24]
- 133356460: mitogen-activated protein kinase 14-like [K04441; EC 2.7.11.24]
- MAPKAPK5 (133348252): MAP kinase-activated protein kinase 5 isoform X1 [K04442; EC 2.7.11.1]
- 133342579: LOW QUALITY PROTEIN: MAP kinase-activated protein kinase 2-like [K04443; EC 2.7.11.1]
- 133349427: LOW QUALITY PROTEIN: MAP kinase-activated protein kinase 2-like [K04443; EC 2.7.11.1]
- 133351634: MAP kinase-activated protein kinase 2-like [K04443; EC 2.7.11.1]
- 133356371: LOW QUALITY PROTEIN: ribosomal protein S6 kinase alpha-5-like [K04445; EC 2.7.11.1]
- 133346493: transcription factor AP-1 [K04448]
- 133352083: transcription factor AP-1 [K04448]
- 133344279: cyclic AMP-dependent transcription factor ATF-7-like [K04450]
- 133352570: Max protein [K04453]
- MAX (133356160): Max protein [K04453]
- 133355137: MADS-box transcription enhancer factor 2C [K04454]
- HSPB1 (133362982): heat shock protein beta-1 [K04455]
- 133347062: RAC-alpha serine/threonine-protein kinase [K04456; EC 2.7.11.1]
- 133356301: RAC-alpha serine/threonine-protein kinase-like [K04456; EC 2.7.11.1]
- 133356310: protein phosphatase 1A-like [K04457; EC 3.1.3.16]
- 133341614: uncharacterized protein LOC133341614 [K04459; EC 3.1.3.16, 3.1.3.48]
- 133341739: uncharacterized protein LOC133341739 [K04459; EC 3.1.3.16, 3.1.3.48]
- 133341745: uncharacterized protein LOC133341745 [K04459; EC 3.1.3.16, 3.1.3.48]
- 133347530: dual specificity protein phosphatase 8-like [K04459; EC 3.1.3.16, 3.1.3.48]
- 133350279: LOW QUALITY PROTEIN: dual specificity protein phosphatase 8-like [K04459; EC 3.1.3.16, 3.1.3.48]
- 133356606: LOW QUALITY PROTEIN: dual specificity protein phosphatase 6-like [K04459; EC 3.1.3.16, 3.1.3.48]
- PPP5C (133359983): serine/threonine-protein phosphatase 5 [K04460; EC 3.1.3.16]
- 133341472: protein phosphatase 1B-like isoform X1 [K04461; EC 3.1.3.16]
- 133347163: protein phosphatase 1B-like isoform X1 [K04461; EC 3.1.3.16]
- 133352518: MDS1 and EVI1 complex locus protein EVI1-A-like isoform X1 [K04462; EC 2.1.1.367]
- MAP2K5 (133346631): dual specificity mitogen-activated protein kinase kinase 5 isoform X1 [K04463; EC 2.7.12.2]
- 133344752: probable nuclear hormone receptor HR38 [K04465]
- NLK (133348958): serine/threonine-protein kinase NLK [K04468; EC 2.7.11.24]
- 133347390: insulin [K04526]
- 133354143: LOW QUALITY PROTEIN: insulin-like growth factor 1 receptor [K04527; EC 2.7.10.1]
- 133355163: insulin-like growth factor 1 receptor [K04527; EC 2.7.10.1]
- 133344517: TGF-beta receptor type-1-like [K04674; EC 2.7.11.30]
- 133344753: TGF-beta receptor type-1-like [K04674; EC 2.7.11.30]
- 133345276: TGF-beta receptor type-1-like isoform X1 [K04674; EC 2.7.11.30]
- 133345985: TGF-beta receptor type-1-like isoform X1 [K04674; EC 2.7.11.30]
- 133349671: TGF-beta receptor type-1-like [K04674; EC 2.7.11.30]
- MYD88 (133358203): myeloid differentiation primary response protein MyD88 [K04729]
- 133356798: interleukin-1 receptor-associated kinase 3-like isoform X1 [K04730; EC 2.7.11.1]
- IRAK4 (133351591): interleukin-1 receptor-associated kinase 4 [K04733; EC 2.7.11.1]
- 133356168: transcription factor p65 [K04735]
- 133356175: transcription factor p65 [K04735]
- 133362489: transcription factor p65 [K04735]
- 133348474: voltage-dependent calcium channel N type alpha-1B [K04849]
- 133349342: voltage-dependent calcium channel L type alpha-1C [K04850]
- 133356809: voltage-dependent calcium channel L type alpha-1C [K04850]
- 133342645: voltage-dependent calcium channel L type alpha-1D [K04851]
- 133358841: voltage-dependent calcium channel T type alpha-1G [K04854]
- 133340743: voltage-dependent calcium channel T type alpha-1H [K04855]
- 133353428: voltage-dependent calcium channel T type alpha-1H [K04855]
- 133340742: voltage-dependent calcium channel T type alpha-1I [K04856]
- 133351740: voltage-dependent calcium channel L type alpha-1S [K04857]
- 133342630: voltage-dependent calcium channel subunit alpha-2/delta-2-like [K04859]
- 133342646: voltage-dependent calcium channel subunit alpha-2/delta-3-like [K04860]
- 133356632: voltage-dependent calcium channel subunit alpha-2/delta-3-like isoform X1 [K04860]
- 133339057: voltage-dependent calcium channel gamma-1 [K04866]
- CACNG1 (133348058): voltage-dependent calcium channel gamma-1 [K04866]
- 133340624: voltage-dependent calcium channel gamma-3 subunit-like [K04868]
- 133346459: voltage-dependent calcium channel gamma-2 subunit-like [K04868]
- 133358706: voltage-dependent calcium channel gamma-2 subunit-like [K04868]
- 133340619: voltage-dependent calcium channel gamma-5 subunit-like [K04870]
- 133344587: receptor tyrosine-protein kinase erbB-4-like isoform X1 [K05085; EC 2.7.10.1]
- 133345361: receptor tyrosine-protein kinase erbB-4-like isoform X1 [K05085; EC 2.7.10.1]
- 133346108: receptor tyrosine-protein kinase erbB-4-like [K05085; EC 2.7.10.1]
- 133349630: epidermal growth factor receptor-like isoform X1 [K05085; EC 2.7.10.1]
- 133358769: receptor tyrosine-protein kinase erbB-4-like [K05085; EC 2.7.10.1]
- 133346605: insulin-like growth factor 1 receptor [K05087; EC 2.7.10.1]
- 133347777: macrophage colony-stimulating factor 1 receptor 1-like isoform X1 [K05091; EC 2.7.10.1]
- FLT3 (133350045): LOW QUALITY PROTEIN: receptor-type tyrosine-protein kinase FLT3 [K05091; EC 2.7.10.1]
- 133350110: mast/stem cell growth factor receptor Kit-like [K05091; EC 2.7.10.1]
- 133350133: mast/stem cell growth factor receptor Kit-like [K05091; EC 2.7.10.1]
- 133357667: mast/stem cell growth factor receptor kita-like [K05091; EC 2.7.10.1]
- 133357749: mast/stem cell growth factor receptor kita-like [K05091; EC 2.7.10.1]
- 133340082: fibroblast growth factor receptor 2-like [K05093; EC 2.7.10.1]
- 133343336: fibroblast growth factor receptor 2-like isoform X1 [K05093; EC 2.7.10.1]
- FGFR2 (133345528): fibroblast growth factor receptor 2 isoform X1 [K05094; EC 2.7.10.1]
- 133361846: fibroblast growth factor receptor 3-like [K05094; EC 2.7.10.1]
- 133361984: LOW QUALITY PROTEIN: fibroblast growth factor receptor 1-A-like [K05094; EC 2.7.10.1]
- 133361988: fibroblast growth factor receptor 3-like [K05094; EC 2.7.10.1]
- 133362016: fibroblast growth factor receptor 3-like [K05094; EC 2.7.10.1]
- 133362163: fibroblast growth factor receptor 1-A-like [K05094; EC 2.7.10.1]
- 133362396: fibroblast growth factor receptor 3-like [K05094; EC 2.7.10.1]
- 133362748: fibroblast growth factor receptor 3-like [K05094; EC 2.7.10.1]
- 133362781: fibroblast growth factor receptor 3-like [K05094; EC 2.7.10.1]
- 133362858: fibroblast growth factor receptor 3-like [K05094; EC 2.7.10.1]
- FLT1 (133350042): vascular endothelial growth factor receptor 1 [K05098; EC 2.7.10.1]
- 133351732: LOW QUALITY PROTEIN: hepatocyte growth factor receptor-like [K05099; EC 2.7.10.1]
- 133355399: hepatocyte growth factor receptor-like isoform X1 [K05099; EC 2.7.10.1]
- TIE1 (133351972): tyrosine-protein kinase receptor Tie-1 isoform X1 [K05121; EC 2.7.10.1]
- RET (133354448): proto-oncogene tyrosine-protein kinase receptor Ret isoform X1 [K05126; EC 2.7.10.1]
- 133341343: vascular endothelial growth factor A [K05448]
- 133342311: vascular endothelial growth factor A [K05448]
- 133347270: vascular endothelial growth factor A [K05448]
- 133352593: vascular endothelial growth factor A [K05448]
- 133356358: vascular endothelial growth factor A [K05448]
- 133356998: vascular endothelial growth factor A [K05448]
- 133357007: vascular endothelial growth factor A [K05448]
- 133349995: vascular endothelial growth factor C/D [K05449]
- 133346781: ephrin-A2-like isoform X1 [K05462]
- 133354114: ephrin-A2-like isoform X1 [K05462]
- 133344235: angiopoietin-2-like isoform X1 [K05465]
- 133352937: angiopoietin-2-like [K05465]
- 133345469: M-phase inducer phosphatase 2-like [K05866; EC 3.1.3.48]
- 133347257: serine/threonine-protein phosphatase 2B regulatory subunit [K06268]
- 133352789: serine/threonine-protein phosphatase 2B regulatory subunit [K06268]
- 133356351: serine/threonine-protein phosphatase 2B regulatory subunit [K06268]
- 133362980: serine/threonine-protein phosphatase 2B regulatory subunit [K06268]
- IKBKB (133341906): inhibitor of nuclear factor kappa-B kinase subunit beta isoform X1 [K07209; EC 2.7.11.10]
- 133355480: inhibitor of nuclear factor kappa-B kinase subunit gamma [K07210]
- 133361707: GTPase KRas-like [K07827]
- 133361975: GTPase KRas-like isoform X1 [K07827]
- 133362052: GTPase KRas-like [K07827]
- 133362555: GTPase HRas-like [K07827]
- 133362592: GTPase HRas-like [K07827]
- 133362703: GTPase KRas-like isoform X1 [K07827]
- 133362828: GTPase KRas-like [K07827]
- 133347728: ras-related protein R-Ras2 [K07830]
- 133344793: ras-related protein M-Ras-like [K07831]
- 133344964: ras-related protein M-Ras-like isoform X1 [K07831]
- 133357104: ras-related protein M-Ras-like [K07831]
- 133354398: epiregulin [K09784]
- 133343832: Ras-specific guanine nucleotide-releasing factor 2 [K12326]
- 133347010: transforming growth factor beta-2 proprotein-like [K13376]
- 133356237: transforming growth factor beta-2 proprotein-like [K13376]
- 133360030: transforming growth factor beta-2 proprotein-like [K13376]
- 133352680: transforming growth factor beta-3 [K13377]
- PLA2G4A (133341684): cytosolic phospholipase A2 [K16342; EC 3.1.1.4]
- PLA2G4F (133345565): cytosolic phospholipase A2 zeta [K16342; EC 3.1.1.4]
- NFATC1 (133340420): nuclear factor of activated T-cells, cytoplasmic 1 [K17333]
- 133355751: nuclear factor of activated T-cells, cytoplasmic 3 [K17333]
- 133350897: LOW QUALITY PROTEIN: dual specificity protein phosphatase 3-like [K17614; EC 3.1.3.16, 3.1.3.48]
- 133343077: fibroblast growth factor 1 [K18496]
- 133358823: LOW QUALITY PROTEIN: protein kinase C beta type-like [K19662; EC 2.7.11.13]
- 133347019: dual specificity protein phosphatase 10-like [K20216; EC 3.1.3.16, 3.1.3.48]
- 133352678: dual specificity protein phosphatase 10-like isoform X1 [K20216; EC 3.1.3.16, 3.1.3.48]
- 133359992: dual specificity protein phosphatase 10-like [K20216; EC 3.1.3.16, 3.1.3.48]
- 133343516: dual specificity protein phosphatase 1-like [K21278; EC 3.1.3.16, 3.1.3.48]
- 133345571: dual specificity protein phosphatase 1-like [K21278; EC 3.1.3.16, 3.1.3.48]
- 133343683: fibroblast growth factor 19 [K22603]
- 133347605: fibroblast growth factor 19 [K22603]
- 133352041: artemin [K25415]
